Organism: Halodesulfurarchaeum formicicum HTSR1, genome GCF_001767315.1 (Euryarchaeota); 11 of 15 orthologous groups of one pathway present.

- NuoB, NADH:ubiquinone oxidoreductase 20 kD subunit (chain B) or related Fe-S oxidoreductase (COG0377; EC 7.1.1.2): HTSR_RS05765 (WP_070365055.1, 235 aa)
- NuoD, NADH:ubiquinone oxidoreductase 49 kD subunit (chain D) (COG0649; EC 7.1.1.2): HTSR_RS05760 (WP_070365054.1, 557 aa)
- NuoK, NADH:ubiquinone oxidoreductase subunit 11 or 4L (chain K) (COG0713; EC 7.1.1.2): HTSR_RS05735 (WP_070365049.1, 101 aa)
- NuoA, NADH:ubiquinone oxidoreductase subunit 3 (chain A) (COG0838; EC 7.1.1.2): HTSR_RS05770 (WP_070365056.1, 135 aa)
- NuoJ, NADH:ubiquinone oxidoreductase subunit 6 (chain J) (COG0839; EC 7.1.1.2): HTSR_RS05745 (WP_070365051.1, 85 aa)
- NuoC, NADH:ubiquinone oxidoreductase 27 kD subunit (chain C) (COG0852; EC 7.1.1.2): HTSR_RS05760 (WP_070365054.1, 557 aa)
- NuoH, NADH:ubiquinone oxidoreductase subunit 1 (chain H) (COG1005; EC 7.1.1.2): HTSR_RS05755 (WP_070365053.1, 354 aa)
- NuoN, NADH:ubiquinone oxidoreductase subunit 2 (chain N) (COG1007; EC 7.1.1.2): HTSR_RS05720 (WP_070365046.1, 499 aa)
- NuoM, NADH:ubiquinone oxidoreductase subunit 4 (chain M) (COG1008; EC 7.1.1.2): HTSR_RS05725 (WP_070365047.1, 507 aa)
- NuoL, Membrane H+-translocase/NADH:ubiquinone oxidoreductase subunit 5 (chain L)/Multisubunit Na+/H+ antiporter, MnhA subunit (COG1009; EC 7.1.1.2): HTSR_RS05730 (WP_070365048.1, 685 aa)
- NuoI, Formate hydrogenlyase subunit 6/NADH:ubiquinone oxidoreductase 23 kD subunit (chain I) (COG1143; EC 7.1.1.2): HTSR_RS05750 (WP_070365052.1, 153 aa), HTSR_RS07690 (WP_070365414.1, 658 aa)
Not found in this genome: NuoG (COG1034), NuoF (COG1894), NuoE (COG1905), NDUFA12 (COG3761)

Pathway or system: NADH dehydrogenase.
